Ubiquinone biosynthesis in Pseudodesulfovibrio piezophilus C1TLV30

Class: Cofactor biosynthesis. Proteins placed by automatic annotation (unreviewed entries).

Member: demethylmenaquinone methyltransferase (EC 2.1.1.163). Genes: menG (BN4_11675, M1WM34)
  a 2-demethylmenaquinol + S-adenosyl-L-methionine = a menaquinol + S-adenosyl-L-homocysteine + H(+) [RHEA:42640]
